A KEGG organism pathway
Organism: Heliorestis convoluta (Prokaryotes > Bacteria > Clostridia > Heliorestis)
Projected from a reference pathway through KEGG orthologs, so not all of it need apply to this organism.

[Interactions and regulation (reference wiring, genes placed by orthology)]
* Key: -> activation, -| inhibition, => induced expression, =| repressed expression, --- binding, -+- dissociation, ..> indirect effect, -/- lost interaction, ... state change.
* spo0F -> spo0A (phosphorylation)

[Genes]
* hfq (FTV88_0642): RNA chaperone Hfq [K03666]
* FTV88_1624: anthranilate synthase component I [K01657; EC 4.1.3.27]
* FTV88_1625: aminodeoxychorismate/anthranilate synthase component II [K01658; EC 4.1.3.27]
* FTV88_1275: branched-chain amino acid ABC transporter substrate-binding protein [K01999]
* FTV88_0853: branched-chain amino acid abc transporter substrate-binding protein [K01999]
* FTV88_1276: Branched chain amino acid abc transporter, permease protein [K01997]
* FTV88_1277: branched-chain amino acid ABC transporter system, permease protein [K01998]
* FTV88_1278: ABC-type branched-chain amino acid ATP-binding protein [K01995]
* FTV88_1279: Branched chain amino acid ABC transporter, ATP-binding protein [K01996]
* FTV88_0921: Crp/Fnr family transcriptional regulator [K10914]
* ribD (FTV88_1889): riboflavin biosynthesis protein RibD [K11752; EC 3.5.4.26, 1.1.1.193]
* FTV88_2979: Extracellular solute-binding protein, family 5 Middle [K02035]
* FTV88_2978: ABC transporter permease [K02033]
* dppC (FTV88_2977): dipeptide transport system permease protein DppC [K02034]
* nikE (FTV88_2980): nickel import ATP-binding protein NikE [K02031, K02032]
* yidC (FTV88_0833): membrane insertase, YidC/Oxa1 family domain protein [K03217]
* secD (FTV88_0519): protein translocase subunit SecD [K12257]
* secE (FTV88_3126): preprotein translocase subunit SecE [K03073]
* secG (FTV88_0044): preprotein translocase subunit SecG [K03075]
* secY (FTV88_3092): preprotein translocase subunit SecY [K03076]
* yajC (FTV88_0516): preprotein translocase subunit YajC [K03210]
* secA (FTV88_3166): preprotein translocase, SecA subunit [K03070; EC 7.4.2.8]
* ftsY (FTV88_2026): signal recognition particle-docking protein FtsY [K03110]
* ffh (FTV88_2032): signal recognition particle protein [K03106; EC 3.6.5.4]
* spo0F (FTV88_3029): stage 0 sporulation protein F [K02490]
* spo0A (FTV88_0353): Sporulation transcriptional activator Spo0A [K07699]

[Compounds on the reference map, across all species]
Oxygen; Orthophosphate; Sulfate; Succinate semialdehyde; 4-Aminobutanoate; L-Noradrenaline; L-Adrenaline; L-Fucose; N-Butyryl-L-homoserine lactone; N-(3-Oxooctanoyl)homoserine lactone; N-Heptanoylhomoserine lactone; N-(3-Hydroxy-7-cis-tetradecenoyl)homoserine lactone; 2-Heptyl-3-hydroxy-quinolone; AI-2; 3',5'-Cyclic diGMP; CAI-1; N-Acyl-L-homoserine lactone; cis-11-Methyl-2-dodecenoic acid; 2-Heptyl-4(1H)-quinolone; N-(4-Coumaroyl)-L-homoserine lactone; (4S)-4-Hydroxy-5-phosphooxypentane-2,3-dione; N-(3-Hydroxybutanoyl)-L-homoserine lactone; N-Hexanoyl-L-homoserine lactone; N-(3-Oxohexanoyl)-L-homoserine lactone; N-Octanoyl-L-homoserine lactone; N-3-Hydroxyoctanoyl-L-homoserine lactone; N-3-Oxo-dodecanoyl-L-homoserine lactone; cis-2-Dodecenoic acid; AIP-1; CSP; CSP; Blp; SHP2; SHP3; cCF10; iCF10; cAD1; iAD1; ComX pheromone; PhrA pentapeptide; PhrC pentapeptide; PhrE pentapeptide; PhrF pentapeptide; PhrG pentapeptide; PhrH pentapeptide; PhrK pentapeptide; NprX peptide; PapR peptide; AIP-2; AIP-3; AIP-4; AgrD peptide; AgrD1 peptide; GBAP; R-THMF

Name of this pathway: Quorum sensing - Heliorestis convoluta
KEGG pathway hcv02024
Class: Cellular Processes > Cellular community - prokaryotes

Quorum sensing (QS) is a regulatory system that allows bacteria to share information about cell density and adjust gene expression accordingly. All QS bacteria produce and release chemical signal molecules called autoinducers (AIs) that increase in concentration as a function of cell density. The most commonly studied AIs belong to one of the following three categories: acylated homoserine lactones, also referred to as AI-1, used by Gram-negative bacteria; peptide signals, used by Gram-positive bacteria; and AI-2, used by both Gram-negative and Gram-positive bacteria. QS can be divided into at least 4 steps: production of AIs by the bacterial cell; release of AIs, either actively or passively, into the surrounding environment; recognition of AIs by specific receptors; and leading to changes in gene regulation once they exceed a threshold concentration. The processes controlled by QS include virulence, competence, conjugation, antibiotic production, motility, sporulation, and biofilm formation.

[Related pathways]
* Flagellar assembly
